One subsystem of EMBL GEMs Tetrasphaera japonica T1 X7, a genome-scale metabolic model of Tetrasphaera japonica T1 X7: 17 reactions and 19 genes.
The model file names no subsystems; reactions are grouped by the subsystem or pathway that their identifiers have in BiGG, VMH, KEGG or MetaCyc, so a group may be only a fragment of its pathway.

reaction | equation | compartment | EC | gene rule | PMID
Allantoate amidinohydrolase  reversible | Allantoate + H2O <-> (-)-Ureidoglycolate + Urea | cytosol | 3.5.3.4 | WP_048556398.1 | -
Phosphoribosylpyrophosphate synthetase | ATP + Alpha-D-Ribose 5-phosphate <-> AMP + H+ + 5-Phospho-alpha-D-ribose 1-diphosphate | cytosol | 2.7.6.1 | WP_048553303.1 or WP_048556671.1 | -
ATP phosphoribosyltransferase | ATP + 5-Phospho-alpha-D-ribose 1-diphosphate -> Diphosphate + 1-(5-Phosphoribosyl)-ATP | cytosol | 2.4.2.17 | WP_048552274.1 | -
Phosphoribosyl-ATP pyrophosphatase | H2O + 1-(5-Phosphoribosyl)-ATP -> H+ + Diphosphate + 1-(5-Phosphoribosyl)-AMP | cytosol | 3.6.1.31 | WP_048552276.1 | -
Phosphoribosyl-AMP cyclohydrolase | H2O + 1-(5-Phosphoribosyl)-AMP -> 1-(5-Phosphoribosyl)-5-[(5-phosphoribosylamino)methylideneamino]imidazole-4-carboxamide | cytosol | 3.5.4.19 | WP_048552265.1 | -
1-(5-phosphoribosyl)-5-[(5-phosphoribosylamino)methylideneamino)imidazole-4-carboxamide isomerase | 1-(5-Phosphoribosyl)-5-[(5-phosphoribosylamino)methylideneamino]imidazole-4-carboxamide <-> 5-[(5-phospho-1-deoxyribulos-1-ylamino)methylideneamino]-1-(5-phosphoribosyl)imidazole-4-carboxamide | cytosol | 5.3.1.16 | WP_048552760.1 | -
Imidazole-glycerol-3-phosphate synthase | L-Glutamine + 5-[(5-phospho-1-deoxyribulos-1-ylamino)methylideneamino]-1-(5-phosphoribosyl)imidazole-4-carboxamide -> 5-Amino-1-(5-Phospho-D-ribosyl)imidazole-4-carboxamide + D-erythro-1-(Imidazol-4-yl)glycerol 3-phosphate + L-Glutamate + H+ | cytosol | 4.1.3.- | WP_048552267.1 | -
Imidazoleglycerol-phosphate dehydratase | D-erythro-1-(Imidazol-4-yl)glycerol 3-phosphate -> H2O + 3-(Imidazol-4-yl)-2-oxopropyl phosphate | cytosol | 4.2.1.19 | WP_048552754.1 | -
Histidinol-phosphate transaminase | L-Glutamate + 3-(Imidazol-4-yl)-2-oxopropyl phosphate -> 2-Oxoglutarate + L-Histidinol phosphate | cytosol | 2.6.1.9 | WP_048551762.1 or WP_048552752.1 | -
Histidinol-phosphatase | H2O + L-Histidinol phosphate -> L-Histidinol + Phosphate | cytosol | 3.1.3.15 | - | -
Histidinol dehydrogenase | H2O + L-Histidinol + 2 NAD+ -> 3 H+ + L-Histidine + 2 NADH | cytosol | 1.1.1.23 | WP_048552749.1 or WP_048553045.1 or WP_053080030.1 | -
Histidase r | L-Histidine -> Ammonium + Urocanate | cytosol | 4.3.1.3 | WP_048553388.1 | -
Urocanase | H2O + Urocanate -> 4-Imidazolone-5-propanoate | cytosol | 4.2.1.49 | WP_048553381.1 | -
Imidazolonepropionase | H2O + 4-Imidazolone-5-propanoate -> H+ + N-Formimidoyl-L-glutamate | cytosol | 3.5.2.7 | WP_048549883.1 or WP_048553220.1 | -
Formimidoylglutamase | H+ + H2O + N-Formimidoyl-L-glutamate -> L-Glutamate + Formamide | cytosol | 3.5.3.8 | - | -
FORGLUIH | 2 H+ + H2O + N-Formimidoyl-L-glutamate -> Ammonia + N-Formyl-L-glutamate | cytosol | 3.5.3.13 | WP_048553218.1 | -
N-Formyl-L-glutamate amidohydrolase | H2O + N-Formyl-L-glutamate -> Formate + L-Glutamate + 2 H+ | cytosol | 3.5.1.68 | - | -

Subsystem: Histidine metabolism